Apoptosis - Aphelocoma coerulescens (scrub jay)
KEGG pathway acoe04210
Organism: Aphelocoma coerulescens (scrub jay) (Eukaryotes > Animals > Birds > Passeriformes)
Projected from a reference pathway through KEGG orthologs, so not all of it need apply to this organism.
Only part of this genome's gene assignments is listed here.
Class: Cellular Processes > Cell growth and death

Interactions and regulation (reference wiring, genes placed by orthology):
* TNFSF10 activates 138121600 [TNFRSF10A_B].
* 138121600 [TNFRSF10A_B] activates FADD.
* FADD activates CASP10.
* CASP10 activates BID.
* FASLG activates FAS.
* FAS activates FADD and DAXX.
* DAXX activates MAP3K5.
* MAP3K5 activates MAPK10/MAPK8/MAPK9 by phosphorylation.
* MAPK10/MAPK8/MAPK9 inhibits BCL2L1 and BCL2 by phosphorylation.
* MAPK10/MAPK8/MAPK9 activates BID.
* MAPK10/MAPK8/MAPK9 activates JUN and FOS by phosphorylation.
* BCL2 inhibits BAX and BAK1.
* BCL2L1 inhibits BAX and BAK1.
* FOS induces expression of TP53, FAS, FASLG and BCL2L11.
* JUN induces expression of TP53, FAS, FASLG and BCL2L11.
* CFLAR inhibits CASP10.
* The complex of TRAF2 + ERN2 activates MAP3K5.
* EIF2AK3 phosphorylates EIF2S1.
* EIF2S1 activates ATF4.
* ATF4 induces expression of DDIT3.
* DDIT3 indirectly inhibits BCL2L1 and BCL2.
* Calcium cation activates CAPN1/CAPN11/CAPN2.
* 138100760 [TNF] activates TNFRSF1A.
* TNFRSF1A activates the complex of FADD + TRADD and the complex of TRAF2 + RIPK1 + TRADD.
* The complex of FADD + TRADD activates CASP10.
* TRAF2 activates DAB2IP and MAP3K14.
* DAB2IP activates MAP3K5.
* MAP3K14 activates CHUK/IKBKB/IKBKG by phosphorylation.
* CHUK/IKBKB/IKBKG phosphorylates NFKBIA.
* NFKBIA dissociates from NFKB1/RELA.
* NFKB1/RELA induces expression of PTPN13, CFLAR, XIAP/138110125 [BIRC2_3], GADD45B/GADD45G/GADD45A, TRAF1/TRAF2, BCL2L1 and BCL2A1.
* The complex of CASP2 + PIDD1 activates BID.
* CTSB group (CTSB, CTSC, CTSD, CTSH, CTSK, CTSL, CTSS, CTSZ, 138099615 [CTSL]) inhibits BCL2L1, BCL2 and XIAP/138110125 [BIRC2_3].
* CTSB group activates BID.
* XIAP/138110125 [BIRC2_3] inhibits CASP9, CASP3 and CASP7.
* CASP7 inhibits PARP1/PARP3 and ACTB/ACTG1/138116217 [ACTB_G1].
* CASP3 inhibits SPTAN1, PARP1/PARP3, DFFA and ACTB/ACTG1/138116217 [ACTB_G1].
* CASP9 inhibits PARP1/PARP3.
* CASP9 activates CASP6, CASP3 and CASP7.
* CASP6 inhibits LMNA/138116268 [LMNB] and ACTB/ACTG1/138116217 [ACTB_G1].
* MCL1 inhibits BCL2L11.
* BCL2L11 inhibits BCL2L1 and BCL2.
* BCL2L11 activates BAX.
* DIABLO inhibits XIAP/138110125 [BIRC2_3].
* SEPTIN4 inhibits XIAP/138110125 [BIRC2_3].
* HTRA2 inhibits XIAP/138110125 [BIRC2_3].
* ATM activates TP53 by phosphorylation.
* TP53 induces expression of BAK1, BAX, PIDD1, BID, APAF1, FAS, 138121600 [TNFRSF10A_B] and PMAIP1.
* PMAIP1 inhibits BCL2 and BCL2L1.
* CYCS activates CASP9.
* CYCS binds APAF1.
* APAF1 activates CASP9.
* NGF activates NTRK1.
* NTRK1 indirectly activates PIK3CA group (PIK3CA, PIK3CB, PIK3CD, PIK3R2, PIK3R1, PIK3R3) and HRAS/KRAS/NRAS.
* HRAS/KRAS/NRAS activates RAF1.
* RAF1 activates MAP2K1/MAP2K2 by phosphorylation.
* MAP2K1/MAP2K2 activates MAPK1 by phosphorylation.
* MAPK1 indirectly induces expression of BCL2.
* PIK3CA group activates Phosphatidylinositol-3,4,5-trisphosphate.
* Phosphatidylinositol-3,4,5-trisphosphate activates PDPK1.
* PDPK1 activates AKT3/AKT1 by phosphorylation.
* AKT3/AKT1 activates CHUK/IKBKB/IKBKG by phosphorylation.
* CSF2RB activates HRAS/KRAS/NRAS.
* CSF2RB indirectly activates PIK3CA group.

Genes:
* PIK3CA (138114815): phosphatidylinositol-4,5-bisphosphate 3-kinase catalytic subunit alpha/beta/delta [K00922; EC 2.7.1.153]
* PIK3CB (138114947): phosphatidylinositol-4,5-bisphosphate 3-kinase catalytic subunit alpha/beta/delta [K00922; EC 2.7.1.153]
* PIK3CD (138121449): phosphatidylinositol-4,5-bisphosphate 3-kinase catalytic subunit alpha/beta/delta [K00922; EC 2.7.1.153]
* ENDOG (138119831): endonuclease G, mitochondrial [K01173]
* CTSC (138110570): cathepsin C [K01275; EC 3.4.14.1]
* CTSB (138108752): cathepsin B [K01363; EC 3.4.22.1]
* 138099615: cathepsin L [K01365; EC 3.4.22.15]
* CTSL (138103070): cathepsin L [K01365; EC 3.4.22.15]
* CTSH (138116452): cathepsin H [K01366; EC 3.4.22.16]
* CAPN1 (138100379): calpain-1 [K01367; EC 3.4.22.52]
* CAPN11 (138107958): calpain-1 [K01367; EC 3.4.22.52]
* CTSS (138098693): cathepsin S [K01368; EC 3.4.22.27]
* CTSK (138098536): cathepsin K [K01371; EC 3.4.22.38]
* CTSD (138111360): cathepsin D [K01379; EC 3.4.23.5]
* APAF1 (138102804): apoptotic protease-activating factor [K02084]
* BAX (138101479): apoptosis regulator BAX [K02159]
* BCL2 (138106913): apoptosis regulator Bcl-2 [K02161]
* BCL2A1 (138116479): hematopoietic Bcl-2-related protein A1 [K02162]
* CASP2 (138111775): caspase 2 [K02186; EC 3.4.22.55]
* CASP3 (138109783): caspase 3 [K02187; EC 3.4.22.56]
* DAXX (138101063): death-associated protein 6 [K02308]
* DFFA (138121282): DNA fragmentation factor, 45 kD, alpha subunit [K02310]
* DFFB (138121556): DNA fragmentation factor, 40 kD, beta subunit [K02311; EC 3.-.-.-]
* FADD (138111149): FAS-associated death domain protein [K02373]
* PTPN13 (138109474): tyrosine-protein phosphatase non-receptor type 13 [K02374]
* MCL1 (138098546): myeloid leukemia cell differntiation protein MCL-1 [K02539]
* NFKB1 (138109588): nuclear factor NF-kappa-B p105 subunit [K02580]
* NGF (138098861): nerve growth factor, beta [K02582]
* PIK3R2 (138099827): phosphoinositide-3-kinase regulatory subunit alpha/beta/delta [K02649]
* PIK3R1 (138102987): phosphoinositide-3-kinase regulatory subunit alpha/beta/delta [K02649]
* PIK3R3 (138114155): phosphoinositide-3-kinase regulatory subunit alpha/beta/delta [K02649]
* HRAS (138111391): GTPase HRas [K02833]
* RIPK1 (138106879): receptor-interacting serine/threonine-protein kinase 1 [K02861; EC 2.7.11.1]
* 138100760: tumor necrosis factor superfamily, member 2 [K03156]
* TNFRSF1A (138113228): tumor necrosis factor receptor superfamily member 1A [K03158]
* TRADD (138116992): tumor necrosis factor receptor type 1-associated DEATH domain protein [K03171]
* TRAF1 (138119779): TNF receptor-associated factor 1 [K03172]
* TRAF2 (138119666): TNF receptor-associated factor 2 [K03173; EC 2.3.2.27]
* NTRK1 (138098606): neurotrophic tyrosine kinase receptor type 1 [K03176; EC 2.7.10.1]
* EIF2S1 (138111587): translation initiation factor 2 subunit 1 [K03237]
* CAPN2 (138107701): calpain-2 [K03853; EC 3.4.22.53]
* RAF1 (138117512): RAF proto-oncogene serine/threonine-protein kinase [K04366; EC 2.7.11.1]
* MAP2K1 (138116234): mitogen-activated protein kinase kinase 1 [K04368; EC 2.7.12.2]
* MAP2K2 (138099676): mitogen-activated protein kinase kinase 2 [K04369; EC 2.7.12.2]
* MAPK1 (138119433): mitogen-activated protein kinase 1/3 [K04371; EC 2.7.11.24]
* ATF4 (138104030): cyclic AMP-dependent transcription factor ATF-4 [K04374]
* FOS (138111704): proto-oncogene protein c-fos [K04379]
* FASLG (138113950): tumor necrosis factor ligand superfamily member 6 [K04389]
* FAS (138112462): tumor necrosis factor receptor superfamily member 6 [K04390]
* CASP6 (138109622): caspase 6 [K04396; EC 3.4.22.59]
* CASP7 (138112641): caspase 7 [K04397; EC 3.4.22.60]
* CASP9 (138121429): caspase 9 [K04399; EC 3.4.22.62]
* CASP10 (138113622): caspase 10 [K04400; EC 3.4.22.63]
* GADD45B (138099767): growth arrest and DNA-damage-inducible protein [K04402]
* GADD45G (138103718): growth arrest and DNA-damage-inducible protein [K04402]
* GADD45A (138114339): growth arrest and DNA-damage-inducible protein [K04402]
* MAP3K5 (138108187): mitogen-activated protein kinase kinase kinase 5 [K04426; EC 2.7.11.25]
* MAPK10 (138109476): mitogen-activated protein kinase 8/9/10 (c-Jun N-terminal kinase) [K04440; EC 2.7.11.24]
* MAPK8 (138112444): mitogen-activated protein kinase 8/9/10 (c-Jun N-terminal kinase) [K04440; EC 2.7.11.24]
* MAPK9 (138117881): mitogen-activated protein kinase 8/9/10 (c-Jun N-terminal kinase) [K04440; EC 2.7.11.24]
* JUN (138114280): transcription factor AP-1 [K04448]
* TP53 (138100819): tumor protein p53 [K04451]
* DDIT3 (138100002): DNA damage-inducible transcript 3 [K04452]
* AKT3 (138107969): RAC serine/threonine-protein kinase [K04456; EC 2.7.11.1]
* AKT1 (138111905): RAC serine/threonine-protein kinase [K04456; EC 2.7.11.1]
* MAP3K14 (138099213): mitogen-activated protein kinase kinase kinase 14 [K04466; EC 2.7.11.25]
* CHUK (138112182): inhibitor of nuclear factor kappa-B kinase subunit alpha [K04467; EC 2.7.11.10]
* BCL2L1 (138121019): Bcl-2-like 1 (apoptosis regulator Bcl-X) [K04570]
* TNFSF10 (138114527): tumor necrosis factor ligand superfamily member 10 [K04721]
* 138121600: tumor necrosis factor receptor superfamily member 10A/B [K04722]
* CFLAR (138113621): CASP8 and FADD-like apoptosis regulator [K04724]
* XIAP (138110442): E3 ubiquitin-protein ligase XIAP [K04725; EC 2.3.2.27]
* BID (138104398): BH3 interacting domain death agonist [K04726]
* AIFM1 (138110634): apoptosis-inducing factor 1 [K04727; EC 1.-.-.-]
* ATM (138109925): serine-protein kinase ATM [K04728; EC 2.7.11.1]
* NFKBIA (138111657): NF-kappa-B inhibitor alpha [K04734]
* RELA (138100412): transcription factor p65 [K04735]
* CSF2RB (138104095): cytokine receptor common subunit beta [K04738]
* ITPR1 (138117861): inositol 1,4,5-triphosphate receptor type 1 [K04958]
* ITPR2 (138104249): inositol 1,4,5-triphosphate receptor type 2 [K04959]
* ITPR3 (138098860): inositol 1,4,5-triphosphate receptor type 3 [K04960]
* 138116217: actin beta/gamma 1 [K05692]
* ACTB (138118495): actin beta/gamma 1 [K05692]
* ACTG1 (138119975): actin beta/gamma 1 [K05692]
* SPTAN1 (138119553): spectrin alpha, non-erythrocytic (fodrin) [K06114]
* PDPK1 (138118727): 3-phosphoinositide dependent protein kinase-1 [K06276; EC 2.7.11.1]
* IKBKB (138121745): inhibitor of nuclear factor kappa-B kinase subunit beta [K07209; EC 2.7.11.10]
* IKBKG (138100349): inhibitor of nuclear factor kappa-B kinase subunit gamma [K07210]
* 138100106: tubulin alpha-1A chain [K07374]
* 138113058: tubulin alpha-4A chain-like [K07374]
* 138116268: lamin-B3-like isoform X1 [K07611]
* PRF1 (138101176): perforin 1 [K07818]
* KRAS (138104243): GTPase KRas [K07827]
* NRAS (138098859): GTPase NRas [K07828]
* CTSZ (138121212): cathepsin X [K08568; EC 3.4.18.1]
* HTRA2 (138110097): HtrA serine peptidase 2 [K08669; EC 3.4.21.108]
* CYCS (138106484): cytochrome c [K08738]
* ERN2 (138118683): serine/threonine-protein kinase/endoribonuclease IRE1 [K08852; EC 2.7.11.1, 3.1.26.-]
* EIF2AK3 (138110069): eukaryotic translation initiation factor 2-alpha kinase 3 [K08860; EC 2.7.11.1]
* PIDD1 (138111383): leucine-rich repeats and death domain-containing protein [K10130]
* PMAIP1 (138103707): phorbol-12-myristate-13-acetate-induced protein 1 [K10131]
* DIABLO (138119043): diablo [K10522]
* PARP3 (138117526): protein mono-ADP-ribosyltransferase 3/4 [K10798; EC 2.4.2.-]
* LMNA (138098420): lamin A/C [K12641]
* BAK1 (138098962): Bcl-2 homologous antagonist/killer [K14021]
* 138110125: baculoviral IAP repeat-containing protein 2/3 [K16060]
* BCL2L11 (138107514): Bcl-2-like protein 11 [K16341]
* SEPTIN4 (138120455): septin 4 [K16943]
* DAB2IP (138119899): disabled homolog 2-interacting protein [K19901]
* PARP1 (138107718): poly [ADP-ribose] polymerase 1 [K24070; EC 2.4.2.30]
